# Hormone signaling - Chrysemys picta (western painted turtle)
KEGG pathway cpic04081
Organism: Chrysemys picta (western painted turtle) (Eukaryotes > Animals > Reptiles > Testudines)
Projected from a reference pathway through KEGG orthologs, so not all of it need apply to this organism.
Class: Environmental Information Processing > Signaling molecules and interaction

[Interactions and regulation (reference wiring, genes placed by orthology)]
* Key: -> activation, -| inhibition, => induced expression, =| repressed expression, --- binding, -+- dissociation, ..> indirect effect, -/- lost interaction, ... state change.
* TRH -> TRHR
* TRHR -> GNA15 group (GNA15, GNB1, GNB3, GNB4, GNB5, GNG2, GNG3, GNG4, GNG5, GNG7, GNG8, GNG10, GNG12, GNG14, GNG13, GNGT2, 101949854 [GNAQ], 101946431 [GNA11], 101950316 [GNA14], 101947215 [GNB2], 135976067 [GNB2], 101941898 [GNG11])
* GNA15 group -> PLCB2 group (PLCB2, PLCB4, PLCB1, PLCB3)
* Urodilatin -> NPR3; NPR1
* NPR1 -> 3',5'-Cyclic GMP
* 3',5'-Cyclic GMP -> PRKG1
* NPR3 -> GNAI3 group (GNAI3, GNAI2, GNAI1, GNAO1, GNB1, GNB3, GNB4, GNB5, GNG2, GNG3, GNG4, GNG5, GNG7, GNG8, GNG10, GNG12, GNG14, GNG13, GNGT2, 101947215 [GNB2], 135976067 [GNB2], 101941898 [GNG11])
* GNAI3 group -| ADCY1 group (ADCY1, ADCY2, ADCY3, ADCY4, ADCY5, ADCY6, ADCY7, ADCY8, ADCY9)
* ADCY1 group -> 3',5'-Cyclic AMP
* 3',5'-Cyclic AMP -> PRKACB group (PRKACB, 101933995 [PKA], 101940748 [PKA], 101943008 [PKA], 101951867 [PKA], 101953893 [PKA])
* SST -> SSTR1 group (SSTR1, SSTR2, SSTR3, SSTR4, SSTR5)
* SSTR1 group -> GNAI3 group
* 101939439 [GNRH] -> 101932446 [GNRHR]/101935915 [GNRHR]
* 101932446 [GNRHR]/101935915 [GNRHR] -> GNA15 group; GNAS group (GNAS, GNB1, GNB3, GNB4, GNB5, GNG2, GNG3, GNG4, GNG5, GNG7, GNG8, GNG10, GNG12, GNG14, GNG13, GNGT2, 101947215 [GNB2], 135976067 [GNB2], 101941898 [GNG11])
* GNAS group -> ADCY1 group
* CRH/UCN3 -> CRHR1/CRHR2
* CRHR1/CRHR2 -> GNA15 group; GNAI3 group; GNAS group
* GHRHR -> GNAS group
* NPPC/112059406 [NPPC] -> 101939273 [NPR2]; NPR3
* 101939273 [NPR2] -> 3',5'-Cyclic GMP
* L-Noradrenaline/L-Adrenaline -> ADRA1A/ADRA1B/ADRA1D; ADRA2A group (ADRA2A, ADRA2B, ADRA2C, 101952800 [ADRA2C]); ADRB1/ADRB2/ADRB3
* ADRB1/ADRB2/ADRB3 -> GNAS group; GNAI3 group
* ADRA2A group -> GNAI3 group
* ADRA1A/ADRA1B/ADRA1D -> GNA15 group
* HCRT -> HCRTR2
* HCRTR2 -> GNA15 group; GNAS group
* PRLH -> 101952009 [PRLHR]
* 101952009 [PRLHR] -> GNA15 group; GNAI3 group
* AGT -> AGTR1; AGTR2
* AGTR2 -> GNAI3 group
* GNAI3 group -> NOS1
* AGTR1 -> GNA15 group
* HAMP -| SLC40A1/101951863 [SLC40A1]
* Dopamine -> DRD1/DRD5/101946361 [DRD5]; DRD2/DRD3/DRD4; the complex of DRD1 + DRD2
* DRD2/DRD3/DRD4 -> GNAI3 group
* DRD1/DRD5/101946361 [DRD5] -> GNAS group
* DRD1 -> GNA15 group
* DRD1 --- DRD2
* PMCH -> MCHR2/101939109 [MCHR1]
* MCHR2/101939109 [MCHR1] -> GNA15 group; GNAI3 group
* 101938903 [OXT] -> OXTR
* OXTR -> GNA15 group
* AVP -> AVPR1A/AVPR1B; AVPR2/101945660 [AVPR2]
* AVPR2/101945660 [AVPR2] -> GNA15 group
* AVPR1A/AVPR1B -> GNAS group
* IGF1/IGF2 -> IGF1R
* IGF1R -> IRS1/IRS2/IRS4
* IRS1/IRS2/IRS4 -> PIK3CD group (PIK3CD, PIK3CA, PIK3CB, PIK3R2, PIK3R3, PIK3R1)
* INS -> INSR
* INSR -> IRS1/IRS2/IRS4
* GCG/101941010 [GCG] -> GCGR/101950270 [GCGR]
* GCGR/101950270 [GCGR] -> GNAS group; GNA15 group
* PENK/PDYN -> OPRD1 group (OPRD1, OPRK1, OPRM1, OPRL1)
* OPRD1 group -> GNA15 group; GNAI3 group
* TSHB/CGA -> TSHR
* TSHR -> GNAS group; GNA15 group
* GH1 -> GHR
* GHR -> JAK2
* JAK2 -> 101932204 [STAT5B]/101951134 [STAT5B]
* beta-Endorphin -> OPRD1 group
* IAPP -> CALCR group (CALCR, RAMP1, RAMP2, RAMP3)
* CALCR group -> GNAS group
* GHRL -> GHSR/101941151 [GHSR]
* GHSR/101941151 [GHSR] -> GNAS group; GNA15 group
* EPOR -> JAK2
* FSHB/CGA -> FSHR
* FSHR -> GNAS group
* 3',5'-Cyclic AMP -> RAPGEF3/RAPGEF4
* alpha-Melanotropin/beta-Melanotropin/gamma-Melanotropin -> MC1R group (MC1R, MC2R, MC3R, MC4R, MC5R)
* MC1R group -> GNAS group; GNAI3 group; GNA15 group
* Corticotropin -> MC1R group
* 101945109 [GAST] -> CCKBR
* CCKBR -> GNA15 group; GNA12 group (GNA12, GNA13, GNB1, GNB3, GNB4, GNB5, GNG2, GNG3, GNG4, GNG5, GNG7, GNG8, GNG10, GNG12, GNG14, GNG13, GNGT2, 101947215 [GNB2], 135976067 [GNB2], 101941898 [GNG11])
* GNA12 group -> RHOA group (RHOA, 101945293 [RHOA], 101945627 [RHOA], 135972118 [RHOA])
* GUCA2A/101936397 [GUCA2] -> GUCY2C/101940459 [GUCY2C]
* GUCY2C/101940459 [GUCY2C] -> 3',5'-Cyclic GMP
* CCK -> CCKAR/CCKBR
* CCKAR/CCKBR -> GNA15 group; GNA12 group
* 101936279 [GIP] -> GIPR
* GIPR -> GNAS group
* PRL/101940655 [PRL] -> PRLR
* PRLR -> JAK2
* JAK2 -> STAT3/101932204 [STAT5B]/101951134 [STAT5B]
* Triiodothyronine -> THRA/THRB
* Glucagon-like peptide 1 -> GLP1R
* GLP1R -> GNAS group; GNA15 group
* CALCB -> CALCR
* CALCR -> GNAS group; GNAI3 group; GNA15 group
* Triiodothyronine -> ITGAV/ITGB3
* ITGAV/ITGB3 -> PLCB2 group; SRC
* Thyroxine -> ITGAV/ITGB3
* Calcitonin gene-related peptide 1/Calcitonin gene-related peptide 2 -> CALCR
* MLN -> MLNR
* AMH -> AMHR2
* AMHR2 -> SMAD1/SMAD5/SMAD9
* AMHR2 --- ACVR1/BMPR1A/BMPR1B
* SMAD1/SMAD5/SMAD9 -> SMAD4/101944321 [SMAD4]
* Estradiol-17beta -> ESR1/ESR2; GPER1
* GPER1 -> GNAS group
* ESR1/ESR2 -> SRC
* SRC -> PIK3CD group
* PTH -> PTH1R/101931841 [PTH1R]
* PTH1R/101931841 [PTH1R] -> GNA15 group; GNAS group
* PTHLH -> PTH1R/101931841 [PTH1R]
* ADIPOQ -> ADIPOR2/ADIPOR1/101945075 [ADIPOR]
* ADIPOR2/ADIPOR1/101945075 [ADIPOR] -> APPL1
* APPL1 -> STK11
* LEP -> LEPR
* LEPR -> JAK2
* THPO -> MPL
* MPL -> JAK2

[Genes]
* PIK3CD (101934126): phosphatidylinositol 4,5-bisphosphate 3-kinase catalytic subunit delta isoform [K00922; EC 2.7.1.153]
* PIK3CA (101935421): phosphatidylinositol 4,5-bisphosphate 3-kinase catalytic subunit alpha isoform isoform X1 [K00922; EC 2.7.1.153]
* PIK3CB (101940315): phosphatidylinositol 4,5-bisphosphate 3-kinase catalytic subunit beta isoform isoform X1 [K00922; EC 2.7.1.153]
* DIO1 (101942692): type I thyroxine 5'-deiodinase [K01562; EC 1.21.99.4]
* PIK3R2 (101945673): phosphatidylinositol 3-kinase regulatory subunit beta isoform X1 [K02649]
* PIK3R3 (101947423): phosphatidylinositol 3-kinase regulatory subunit gamma isoform X1 [K02649]
* PIK3R1 (101953817): phosphatidylinositol 3-kinase regulatory subunit alpha isoform X1 [K02649]
* ADRA1A (101931917): adrenergic receptor alpha-1A [K04135]
* ADRA1B (101947598): adrenergic receptor alpha-1B [K04136]
* ADRA1D (101941467): adrenergic receptor alpha-1D [K04137]
* ADRA2A (101932100): adrenergic receptor alpha-2A [K04138]
* ADRA2B (101947916): adrenergic receptor alpha-2B [K04139]
* ADRA2C (101934570): adrenergic receptor alpha-2C [K04140]
* 101952800: adrenergic receptor alpha-2C [K04140]
* ADRB1 (101935916): adrenergic receptor beta-1 [K04141]
* ADRB2 (101934241): adrenergic receptor beta-2 [K04142]
* ADRB3 (101946563): adrenergic receptor beta-3 [K04143]
* DRD1 (101941116): dopamine receptor D1 [K04144]
* DRD2 (101949559): dopamine receptor D2 [K04145]
* DRD3 (101942822): dopamine receptor D3 [K04146]
* DRD4 (101932676): dopamine receptor D4 [K04147]
* AGTR1 (101953639): LOW QUALITY PROTEIN: type-1 angiotensin II receptor [K04166]
* AGTR2 (101947609): angiotensin II receptor type 2 [K04167]
* CCKAR (101933720): cholecystokinin A receptor [K04194]
* CCKBR (101945833): cholecystokinin B receptor [K04195]
* MC1R (101940692): melanocortin 1 receptor [K04199]
* MC2R (101942963): melanocortin 2 receptor [K04200]
* MC3R (101939493): melanocortin 3 receptor [K04201]
* MC4R (101940602): melanocortin 4 receptor [K04202]
* MC5R (101940141): melanocortin 5 receptor [K04203]
* OPRD1 (101937403): delta-type opioid receptor [K04213]
* OPRK1 (101932986): kappa-type opioid receptor [K04214]
* OPRM1 (101940216): mu-type opioid receptor [K04215]
* OPRL1 (101950074): nociceptin receptor [K04216]
* SSTR1 (101946419): somatostatin receptor 1 [K04217]
* SSTR2 (101936677): somatostatin receptor 2 [K04218]
* SSTR3 (101933250): somatostatin receptor 3 [K04219]
* SSTR4 (101937893): somatostatin receptor 4 [K04220]
* SSTR5 (101944173): somatostatin receptor 5 [K04221]
* AVPR1A (101953349): arginine vasopressin receptor 1A [K04226]
* AVPR1B (101941797): arginine vasopressin receptor 1B [K04227]
* 101945660: arginine vasopressin receptor 2 [K04228]
* AVPR2 (101946394): arginine vasopressin receptor 2 [K04228]
* OXTR (101940340): oxytocin receptor [K04229]
* HCRTR2 (101932355): hypocretin (orexin) receptor 2 [K04239]
* GPER1 (101936243): G-protein coupled estrogen receptor 1 [K04246]
* FSHR (101944861): follicle stimulating hormone receptor [K04247]
* TSHR (101934096): thyrotropin receptor [K04249]
* 101932446: gonadotropin-releasing hormone II receptor-like [K04280]
* 101935915: gonadotropin-releasing hormone II receptor-like [K04280]
* TRHR (101941078): thyrotropin-releasing hormone receptor isoform X1 [K04282]
* GHSR (101931978): growth hormone secretagogue receptor [K04284]
* 101941151: growth hormone secretagogue receptor [K04284]
* 101952009: prolactin-releasing peptide receptor-like [K04314]
* 101939109: melanin-concentrating hormone receptor 1-like [K04320]
* 101933995: cAMP-dependent protein kinase catalytic subunit alpha-like [K04345; EC 2.7.11.11]
* PRKACB (101935090): cAMP-dependent protein kinase catalytic subunit beta isoform X1 [K04345; EC 2.7.11.11]
* 101940748: cAMP-dependent protein kinase catalytic subunit alpha-like [K04345; EC 2.7.11.11]
* 101943008: cAMP-dependent protein kinase catalytic subunit alpha-like [K04345; EC 2.7.11.11]
* 101951867: cAMP-dependent protein kinase catalytic subunit alpha [K04345; EC 2.7.11.11]
* 101953893: cAMP-dependent protein kinase catalytic subunit alpha-like [K04345; EC 2.7.11.11]
* GNA12 (101947834): guanine nucleotide-binding protein subunit alpha-12 isoform X1 [K04346]
* GNG12 (101933719): guanine nucleotide-binding protein G(I)/G(S)/G(O) subunit gamma-12 [K04347]
* GNG14 (101941988): putative guanine nucleotide-binding protein G(I)/G(S)/G(O) subunit gamma-14 [K04347]
* RAPGEF4 (101939565): rap guanine nucleotide exchange factor 4 isoform X3 [K04351]
* JAK2 (101952589): tyrosine-protein kinase JAK2 [K04447; EC 2.7.10.2]
* 101944321: mothers against decapentaplegic homolog 4-like isoform X3 [K04501]
* SMAD4 (101946126): mothers against decapentaplegic homolog 4 isoform X1 [K04501]
* RHOA (101944087): transforming protein RhoA isoform X1 [K04513]
* 101945293: ras-like GTP-binding protein rhoA isoform X1 [K04513]
* 101945627: transforming protein RhoA-like [K04513]
* 135972118: transforming protein RhoA-like [K04513]
* INS (101937524): insulin [K04526]
* INSR (101947783): insulin receptor [K04527; EC 2.7.10.1]
* GNAO1 (101939865): guanine nucleotide-binding protein G(o) subunit alpha isoform X1 [K04534]
* GNB1 (101953229): guanine nucleotide-binding protein G(I)/G(S)/G(T) subunit beta-1 [K04536]
* 101947215: LOW QUALITY PROTEIN: guanine nucleotide-binding protein G(I)/G(S)/G(T) subunit beta-2 [K04537]
* 135976067: guanine nucleotide-binding protein G(I)/G(S)/G(T) subunit beta-2 [K04537]
* GNB4 (101937134): guanine nucleotide-binding protein subunit beta-4 [K04538]
* GNB5 (101948608): guanine nucleotide-binding protein subunit beta-5 [K04539]
* GNG3 (101944000): guanine nucleotide-binding protein G(I)/G(S)/G(O) subunit gamma-3 [K04540]
* GNG4 (101933136): guanine nucleotide-binding protein G(I)/G(S)/G(O) subunit gamma-4 [K04541]
* GNG5 (101937285): guanine nucleotide-binding protein G(I)/G(S)/G(O) subunit gamma-5 [K04542]
* GNG7 (101944929): guanine nucleotide-binding protein G(I)/G(S)/G(O) subunit gamma-7 [K04543]
* GNG8 (103306538): guanine nucleotide-binding protein G(I)/G(S)/G(O) subunit gamma-8 [K04544]
* GNG10 (101935823): guanine nucleotide-binding protein G(I)/G(S)/G(O) subunit gamma-10 [K04545]
* 101941898: guanine nucleotide-binding protein G(I)/G(S)/G(O) subunit gamma-11 [K04546]
* GNG13 (101942257): guanine nucleotide-binding protein G(I)/G(S)/G(O) subunit gamma-13 [K04547]
* GNGT2 (101942214): guanine nucleotide-binding protein G(I)/G(S)/G(O) subunit gamma-T2 [K04549]
* CALCR (101940324): calcitonin receptor [K04576]
* CRHR1 (101954064): corticotropin releasing hormone receptor 1 [K04578]
* CRHR2 (101939558): corticotropin releasing hormone receptor 2 [K04579]
* GIPR (101937428): gastric inhibitory polypeptide receptor [K04580]
* GLP1R (101932928): glucagon-like peptide 1 receptor [K04581]
* GCGR (101934183): glucagon receptor [K04583]
* 101950270: glucagon receptor [K04583]
* GHRHR (101932565): growth hormone releasing hormone receptor [K04584]
* 101931841: parathyroid hormone receptor 1 [K04585]
* PTH1R (101942431): parathyroid hormone receptor 1 [K04585]
* GNAI3 (101941167): guanine nucleotide-binding protein G(i) subunit alpha-3 [K04630]
* GNAI2 (101946186): guanine nucleotide-binding protein G(i) subunit alpha-2 isoform X1 [K04630]
* GNAI1 (101948588): guanine nucleotide-binding protein G(i) subunit alpha-1 [K04630]
* GNAS (101939195): guanine nucleotide-binding protein G(s) subunit alpha isoform X1 [K04632]
* 101949854: guanine nucleotide-binding protein G(q) subunit alpha isoform X1 [K04634]
* 101946431: guanine nucleotide-binding protein subunit alpha-11 [K04635]
* 101950316: guanine nucleotide-binding protein subunit alpha-14 [K04636]
* GNA15 (101953168): guanine nucleotide-binding protein subunit alpha-15 [K04637]
* GNA13 (101953084): guanine nucleotide-binding protein subunit alpha-13 isoform X1 [K04639]
* AMH (101948254): anti-mullerian hormone [K04665]
* AMHR2 (101949172): anti-mullerian hormone receptor type-2 [K04672; EC 2.7.11.30]
* BMPR1A (101940825): bone morphogenetic protein receptor type-1A [K04673; EC 2.7.11.30]
* ACVR1 (101937747): activin receptor type-1 [K04675; EC 2.7.11.30]
* SMAD1 (101942970): mothers against decapentaplegic homolog 1 [K04676]
* STAT3 (101952372): signal transducer and activator of transcription 3 isoform X1 [K04692]
* MCHR2 (101931831): melanin-concentrating hormone receptor 2 [K05054]
* LEPR (101951158): leptin receptor isoform X2 [K05062]
* EPOR (101950739): erythropoietin receptor [K05079]
* GHR (101933105): growth hormone receptor isoform X3 [K05080]
* PRLR (101938588): prolactin receptor [K05081]
* MPL (101934282): thrombopoietin receptor isoform X1 [K05082]
* IGF1R (101952328): insulin-like growth factor 1 receptor [K05087; EC 2.7.10.1]
* CCK (101952249): cholecystokinin [K05226]
* POMC (101945502): proopiomelanocortin [K05228]
* PMCH (101939199): pro-melanin-concentrating hormone [K05229]
* SST (101952894): somatostatin [K05237]
* AVP (101938631): arginine vasopressin [K05242]
* 101938903: oxytocin-neurophysin 1 [K05243]
* HCRT (101940462): hypocretin (orexin) neuropeptide [K05246]
* FSHB (101932302): follitropin subunit beta [K05250]
* TSHB (101951522): thyrotropin subunit beta [K05251]
* 101939439: gonadotropin-releasing hormone [K05252]
* TRH (101953107): thyrotropin-releasing hormone [K05253]
* GHRL (101935519): ghrelin [K05254]
* CRH (101953104): corticotropin-releasing hormone [K05256]
* UCN3 (101932941): urocortin 2/3 [K05257]
* 101936279: gastric inhibitory polypeptide [K05258]
* GCG (101936713): glucagon [K05259]
* 101941010: glucagon [K05259]
* PTH (101931468): parathyroid hormone [K05261]
* VIP (101937211): vasoactive intestinal peptide [K05264]
* MLN (101936692): motilin [K05265]
* MLNR (101940252): motilin receptor [K05266]
* PRLH (101949957): prolactin-releasing peptide [K05269]
* LEP (101947294): leptin [K05424]
* GH1 (101940316): growth hormone [K05438]
* 101940655: prolactin [K05439]
* PRL (101943700): prolactin [K05439]
* IGF1 (101939474): insulin-like growth factor I [K05459]
* THRA (101949057): thyroid hormone receptor alpha [K05547]
* SRC (101933235): proto-oncogene tyrosine-protein kinase Src isoform X1 [K05704; EC 2.7.10.2]
* DRD5 (101931980): dopamine receptor D5 [K05840]
* 101946361: dopamine receptor D5 [K05840]
* PLCB2 (101930785): 1-phosphatidylinositol 4,5-bisphosphate phosphodiesterase beta-2 isoform X1 [K05858; EC 3.1.4.11]
* PLCB4 (101931546): 1-phosphatidylinositol 4,5-bisphosphate phosphodiesterase beta-4 isoform X2 [K05858; EC 3.1.4.11]
* PLCB1 (101932753): 1-phosphatidylinositol 4,5-bisphosphate phosphodiesterase beta-1 isoform X1 [K05858; EC 3.1.4.11]
* PLCB3 (101940400): 1-phosphatidylinositol 4,5-bisphosphate phosphodiesterase beta-3 isoform X1 [K05858; EC 3.1.4.11]
* ITGAV (101943422): integrin alpha-V [K06487]
* ITGB3 (101953490): integrin beta-3 [K06493]
* THPO (101950073): thrombopoietin [K06854]
* IRS2 (101945214): insulin receptor substrate 2 [K07187]
* IRS4 (101951320): insulin receptor substrate 2 [K07187]
* ADIPOQ (101935762): adiponectin isoform X1 [K07296]
* ADIPOR2 (101931365): adiponectin receptor [K07297]
* ADIPOR1 (101943439): adiponectin receptor [K07297]
* 101945075: adiponectin receptor [K07297]
* STK11 (101950526): serine/threonine-protein kinase 11 [K07298; EC 2.7.11.1]
* PRKG1 (101953224): cGMP-dependent protein kinase 1 [K07376; EC 2.7.11.12]
* GNB3 (101938087): guanine nucleotide-binding protein G(I)/G(S)/G(T) subunit beta-3 isoform X1 [K07825]
* GNG2 (101949027): guanine nucleotide-binding protein G(I)/G(S)/G(O) subunit gamma-2 [K07826]
* RAPGEF3 (101931835): Rap guanine nucleotide exchange factor 3 [K08014]
* IAPP (101953721): islet amyloid polypeptide [K08039]
* ADCY1 (101935286): adenylate cyclase type 1 [K08041; EC 4.6.1.1]
* ADCY2 (101952054): adenylate cyclase type 2 [K08042; EC 4.6.1.1]
* ADCY3 (101948171): adenylate cyclase type 3 isoform X1 [K08043; EC 4.6.1.1]
* ADCY4 (101936524): adenylate cyclase type 4 isoform X2 [K08044; EC 4.6.1.1]
* ADCY5 (101950146): adenylate cyclase type 5 isoform X1 [K08045; EC 4.6.1.1]
* ADCY6 (101948443): adenylate cyclase type 6 [K08046; EC 4.6.1.1]
* ADCY7 (101938536): LOW QUALITY PROTEIN: adenylate cyclase type 7 [K08047; EC 4.6.1.1]
* ADCY8 (101947738): adenylate cyclase type 8 isoform X2 [K08048; EC 4.6.1.1]
* ADCY9 (101940138): adenylate cyclase type 9 isoform X1 [K08049; EC 4.6.1.1]
* 101950334: MFS transporter, MCT family, solute carrier family 16 (monocarboxylic acid transporters), member 10 [K08187]
* SLC16A10 (101953776): MFS transporter, MCT family, solute carrier family 16 (monocarboxylic acid transporters), member 10 [K08187]
* SLC16A2 (101941188): MFS transporter, MCT family, solute carrier family 16 (monocarboxylic acid transporters), member 2 [K08231]
* THRB (101951886): thyroid hormone receptor beta isoform X2 [K08362]
* RAMP1 (101932548): receptor activity modifying protein 1 [K08447]
* RAMP2 (101949712): receptor activity modifying protein 2 [K08448]
* RAMP3 (101936109): receptor activity modifying protein 3 [K08449]
* CGA (101931903): glycoprotein hormones alpha chain [K08522]
* ESR1 (101933533): estrogen receptor [K08550]
* ESR2 (101941725): estrogen receptor beta [K08551]
* APPL1 (101950184): DCC-interacting protein 13-alpha isoform X1 [K08733]
* SLCO1C1 (101952239): solute carrier organic anion transporter family, member 1C [K08747]
* 101953145: solute carrier organic anion transporter family, member 1C [K08747]
* AGT (101953410): angiotensinogen [K09821]
* 101932204: signal transducer and activator of transcription 5B [K11224]
* 101951134: signal transducer and activator of transcription 5B [K11224]
* 101940459: heat-stable enterotoxin receptor-like [K12320; EC 4.6.1.2]
* GUCY2C (101941251): heat-stable enterotoxin receptor [K12320; EC 4.6.1.2]
* NPR1 (101943791): atrial natriuretic peptide receptor 1 isoform X2 [K12323; EC 4.6.1.2]
* 101939273: atrial natriuretic peptide receptor 1-like [K12324; EC 4.6.1.2]
* NPR3 (101952539): atrial natriuretic peptide clearance receptor [K12325]
* CALCB (101933351): calcitonin [K12332]
* NPPC (101953423): natriuretic peptide C [K12336]
* 112059406: natriuretic peptide C [K12336]
* NOS1 (101937660): nitric oxide synthase, brain [K13240; EC 1.14.13.39]
* BMPR1B (101946330): bone morphogenetic protein receptor type-1B [K13578; EC 2.7.11.30]
* 101945109: gastrin [K13768]
* IGF2 (101937814): insulin-like growth factor 2 [K13769]
* SLC40A1 (101948998): solute carrier family 40 member 1 isoform X1 [K14685]
* 101951863: solute carrier family 40 member 1-like [K14685]
* HEPHL1 (101948830): hephaestin [K14735; EC 1.16.3.1]
* HEPH (101952517): hephaestin [K14735; EC 1.16.3.1]
* PDYN (101940191): proenkephalin B (prodynorphin) [K15840]
* IRS1 (101931522): insulin receptor substrate 1 [K16172]
* SMAD5 (101938082): mothers against decapentaplegic homolog 5 [K16790]
* SMAD9 (101950364): mothers against decapentaplegic homolog 9 [K16791]
* DIO2 (101940661): type II thyroxine 5'-deiodinase [K17904; EC 1.21.99.4]
* PENK (101947231): proenkephalin A [K18832]
* PTHLH (101932221): parathyroid hormone-related hormone [K22608]
* HAMP (101946854): hepcidin [K23106]
* 101936397: guanylate cyclase activator 2 [K25556]
* GUCA2A (112059784): guanylate cyclase activator 2 [K25556]
